One subsystem of Path2Models BMID000000141971, a genome-scale metabolic model of Clostridium ljungdahlii (strain ATCC 55383 / DSM 13528 / PETC): 12 reactions and 21 genes.
The model assigns no subsystems; reactions are grouped by the KEGG pathway of their KEGG reaction, so a group may be only a fragment of its pathway. Arrows are two-way because the pipeline did not curate directions.

1. ATP:(R)-glycerate 3-phosphotransferase, EC 2.7.1.31
   H(+) + 3-phospho-D-glycerate + ADP <=> D-glycerate + ATP  (intracellular)
   Genes: CLJU_c28110 or CLJU_c38380 or MetaCyc_GHMO_2810_MONOMER or MetaCyc_GHMO_3837_MONOMER

2. UDPglucose:1,2-diacylglycerol 3-D-glucosyltransferase, EC 2.4.1.157
   H(+) + UDP + 3-D-Glucosyl-1,2-diacylglycerol <=> UDP-D-glucose(2-) + 1,2-diacyl-sn-glycerol  (intracellular)
   Genes: CLJU_c02160 or CLJU_c15830 or CLJU_c19690

3. ATP:1,2-diacylglycerol 3-phosphotransferase, EC 2.7.1.107
   H(+) + a 1,2-diacylglycerol-3-phosphate + ADP <=> ATP + 1,2-diacyl-sn-glycerol  (intracellular)
   Genes: CLJU_c08090 or MetaCyc_GHMO_809_MONOMER

4. 1,2-diacyl-sn-glycerol 3-phosphate phosphohydrolase, EC 3.1.3.4, 3.1.3.81
   1,2-diacyl-sn-glycerol + phosphate <=> a 1,2-diacylglycerol-3-phosphate + H2O  (intracellular)
   Genes: CLJU_c08090

5. acyl-CoA:1-acyl-sn-glycerol-3-phosphate 2-O-acyltransferase, EC 2.3.1.51
   a 1,2-diacylglycerol-3-phosphate + CoA <=> 1-acyl-sn-glycerol 3-phosphate + acyl-CoA  (intracellular)
   Genes: CLJU_c06600 or CLJU_c39280 or MetaCyc_GHMO_660_MONOMER or MetaCyc_GHMO_3927_MONOMER

6. acyl-CoA:sn-glycerol-3-phosphate 1-O-acyltransferase, EC 2.3.1.15
   CoA + 1-acyl-sn-glycerol 3-phosphate <=> acyl-CoA + sn-glycerol 3-phosphate(2-)  (intracellular)
   Genes: CLJU_c12810

7. ATP:glycerol 3-phosphotransferase, EC 2.7.1.30
   H(+) + sn-glycerol 3-phosphate(2-) + ADP <=> ATP + alditol  (intracellular)
   Genes: MetaCyc_GHMO_1157_MONOMER

8. glycerol:NAD+ 2-oxidoreductase, EC 1.1.1.1, 1.1.1.14, 1.1.1.287, 1.1.1.6, 1.1.99.22
   H(+) + NADH(2-) + glycerone <=> NAD(+) + alditol  (intracellular)
   Genes: CLJU_c26570 or MetaCyc_GHMO_2656_MONOMER

9. glycerol:NADP+ 2-oxidoreductase (glycerone-forming), EC 1.1.1.-, 1.1.1.156
   H(+) + glycerone + NADPH <=> NADP(+) + alditol  (intracellular)
   Genes: CLJU_c26570

10. propane-1,3-diol:NAD+ 1-oxidoreductase, EC 1.1.1.202
   H(+) + NADH(2-) + 3-hydroxypropanal <=> propane-1,3-diol + NAD(+)  (intracellular)
   Genes: MetaCyc_GHMO_1500_MONOMER or MetaCyc_GHMO_3073_MONOMER or MetaCyc_GHMO_3592_MONOMER

11. UDPgalactose:1,2-diacylglycerol 3-beta-D-galactosyltransferase, EC 2.4.1.46
   H(+) + UDP + 1,2-diacyl-3-beta-D-galactosyl-sn-glycerol <=> 1,2-diacyl-sn-glycerol + UDP-alpha-D-galactose  (intracellular)
   Genes: MetaCyc_GHMO_1583_MONOMER

12. ATP:glycerone phosphotransferase, EC 2.7.1.29
   H(+) + ADP + glycerone phosphate <=> ATP + glycerone  (intracellular)

Subsystem: Glycerolipid metabolism